Pentose phosphate pathway in Streptomyces vinaceus

Class: Carbohydrate degradation. Proteins placed by automatic annotation (unreviewed entries).

Sub-pathway: D-glyceraldehyde 3-phosphate and beta-D-fructose 6-phosphate from D-ribose 5-phosphate and D-xylulose 5-phosphate (non-oxidative stage)
Step 2 of 3: transaldolase (EC 2.2.1.2). Genes: tal (CP980_25290, A0A5J6JJM1)
  D-sedoheptulose 7-phosphate + D-glyceraldehyde 3-phosphate = D-erythrose 4-phosphate + beta-D-fructose 6-phosphate [RHEA:17053]

Sub-pathway: D-ribulose 5-phosphate from D-glucose 6-phosphate (oxidative stage)
Step 1 of 3: glucose-6-phosphate dehydrogenase (NADP(+)) (EC 1.1.1.49); glucose-6-phosphate dehydrogenase [NAD(P)(+)] (EC 1.1.1.363). Genes: zwf (CP980_01190, A0A5J6IZ20), zwf (CP980_25285, A0A5J6JBN8)
  D-glucose 6-phosphate + NADP(+) = 6-phospho-D-glucono-1,5-lactone + NADPH + H(+) [RHEA:15841]
Step 2 of 3: 6-phosphogluconolactonase (EC 3.1.1.31). Genes: pgl (CP980_25275, A0A5J6JQV5)
  6-phospho-D-glucono-1,5-lactone + H2O = 6-phospho-D-gluconate + H(+) [RHEA:12556]
Step 3 of 3: phosphogluconate dehydrogenase (NADP(+)-dependent, decarboxylating) (EC 1.1.1.44). Genes: gndA (CP980_05320, A0A5J6J6Q1)
  6-phospho-D-gluconate + NADP(+) = D-ribulose 5-phosphate + CO2 + NADPH [RHEA:10116]
